# Amino acid metabolism > degradation > branched-chain amino acid > acyl-CoA dehydrogenase oxidation

Organism: Utricularia gibba
Source: MapMan bin assignment (PLAZA 5.0)

Amino acid metabolism > degradation > branched-chain amino acid > acyl-CoA dehydrogenase oxidation > ETF electron transfer flavoprotein heterodimer (3):
unitig_62.g23270, unitig_62.g23271, unitig_748.g7323

Amino acid metabolism > degradation > branched-chain amino acid > acyl-CoA dehydrogenase oxidation > electron transfer flavoprotein-ubiquinone oxidoreductase (ETF-QO) (1):
unitig_52.g17681

Identifier: 4.2.7.8
Parent bin: Amino acid metabolism > degradation > branched-chain amino acid
Child terms with annotated genes: Amino acid metabolism > degradation > branched-chain amino acid > acyl-CoA dehydrogenase oxidation > ETF electron transfer flavoprotein heterodimer (3); Amino acid metabolism > degradation > branched-chain amino acid > acyl-CoA dehydrogenase oxidation > electron transfer flavoprotein-ubiquinone oxidoreductase (ETF-QO) (1)
